One subsystem of Shewanella_hanedai_NWS_MAG_00004_testmultiplegenomes (TheMEMOLab/SalmonMicrobialGenomeAtlas_SMGA), a genome-scale metabolic model of Shewanella hanedai: 6 reactions and 8 genes.
The model file names no subsystems; reactions are grouped by the subsystem or pathway that their identifiers have in BiGG, VMH, KEGG or MetaCyc, so a group may be only a fragment of its pathway.

1. ATP molybdopterin adenylyltransferase, EC 2.7.7.75
   ATP + M02488 <-> Diphosphate + 5'-O-{[({[(5aR,8R,9aR)-2-amino-4-oxo-6-sulfanyl-7-sulfido-3,5,5a,8,9a,10-hexahydro-4H-pyrano[3,2-g]pteridin-8-yl]methoxy}phosphinato)oxy]phosphinato}adenosine  (cytosol)
   Genes: Shewanella_hanedai_NWS_MAG_00004__testmultiplegenomes.RAST.CDS.1749

2. adenylyl molybdopterin molybdate molybdate transferase AMP forming, EC 2.10.1.1
   H+ + 5'-O-{[({[(5aR,8R,9aR)-2-amino-4-oxo-6-sulfanyl-7-sulfido-3,5,5a,8,9a,10-hexahydro-4H-pyrano[3,2-g]pteridin-8-yl]methoxy}phosphinato)oxy]phosphinato}adenosine + Molybdate -> H2O + AMP + Mo-molybdopterin  (cytosol)
   Genes: Shewanella_hanedai_NWS_MAG_00004__testmultiplegenomes.RAST.CDS.598 or Shewanella_hanedai_NWS_MAG_00004__testmultiplegenomes.RAST.CDS.790

3. adenylyltransferase and sulfurtransferase MOCS3, EC 2.7.7.80
   Diphosphate + Carboxyadenylated-MPT-synthases -> ATP + cpd27484  (cytosol)
   Genes: Shewanella_hanedai_NWS_MAG_00004__testmultiplegenomes.RAST.CDS.789

4. thiocarboxylated molybdopterin synthase cyclic pyranopterin monophosphate sulfurtransferase, EC 2.8.1.12
   M02488 + 2 cpd27484 -> H2O + 8-amino-2,12,12-trihydroxy-4,4a,5a,6,9,10,11,11a,12,12a-decahydro-[1,3,2]dioxaphosphinino[4',5':5,6]pyrano[3,2-g]pteridine 2-oxide + 2 Thiocarboxylated-MPT-synthases  (cytosol)
   Genes: Shewanella_hanedai_NWS_MAG_00004__testmultiplegenomes.RAST.CDS.720

5. R_rxn45996, EC 4.6.1.17
   H2O + (8S)-3',8-cyclo-7,8-dihydroguanosine 5'-triphosphate <-> Diphosphate + 8-amino-2,12,12-trihydroxy-4,4a,5a,6,9,10,11,11a,12,12a-decahydro-[1,3,2]dioxaphosphinino[4',5':5,6]pyrano[3,2-g]pteridine 2-oxide  (cytosol)
   Genes: Shewanella_hanedai_NWS_MAG_00004__testmultiplegenomes.RAST.CDS.722

6. R_rxn45425, EC 4.1.99.22
   GTP + S-Adenosyl-L-methionine + A(H2) <-> H+ + L-Methionine + 5'-Deoxyadenosine + an oxidized electron carrier + (8S)-3',8-cyclo-7,8-dihydroguanosine 5'-triphosphate  (cytosol)
   Genes: Shewanella_hanedai_NWS_MAG_00004__testmultiplegenomes.RAST.CDS.597 or Shewanella_hanedai_NWS_MAG_00004__testmultiplegenomes.RAST.CDS.724

Subsystem: molybdenum cofactor biosynthesis